# Cyclic AMP-responsive element-binding protein 1 (Creb1, UniProt P15337)

Organism: Rattus norvegicus

## Reactions it takes part in
Cyclic AMP-responsive element-binding protein 1 => Cyclic AMP-responsive element-binding protein 1 + Phosphate; catalysed by cAMP-dependent protein kinase catalytic subunit beta
Cyclic AMP-responsive element-binding protein 1 + Phosphate => Cyclic AMP-responsive element-binding protein 1; catalysed by Serine/threonine-protein phosphatase PP1-alpha catalytic subunit

## Regulation
Mitogen-activated protein kinase 11 activates (+) Cyclic AMP-responsive element-binding protein 1

## Function
Phosphorylation-dependent transcription factor that stimulates transcription upon binding to the DNA cAMP response element (CRE), a sequence present in many viral and cellular promoters. Transcription activation is enhanced by the TORC coactivators which act independently of Ser-117 phosphorylation. Involved in different cellular processes including the synchronization of circadian rhythmicity and the differentiation of adipose cells (By similarity).